MapMan bin: RNA processing > organelle machinery > RNA modification
Species: Triticum dicoccoides
Database: MapMan bin assignment (PLAZA 5.0)
Identifier: 16.11.3
Parent bin: RNA processing > organelle machinery
Child terms with annotated genes: RNA processing > organelle machinery > RNA modification > tRNA modification (9); RNA processing > organelle machinery > RNA modification > rRNA methylation (2); RNA processing > organelle machinery > RNA modification > C-to-U RNA editing (132); RNA processing > organelle machinery > RNA modification > A-to-I RNA editing (2)

RNA processing > organelle machinery > RNA modification > tRNA modification (9):
TRIDC7BG037140, TRIDC4BG049810, TRIDC4BG032390, TRIDC5BG037910, TRIDC5AG004810, TRIDC4BG049820, TRIDC5BG005270, TRIDC4AG001790, TRIDC4BG049760

RNA processing > organelle machinery > RNA modification > rRNA methylation (2):
TRIDC6BG019350, TRIDC6AG013900

RNA processing > organelle machinery > RNA modification > C-to-U RNA editing (132):
TRIDC1BG043610, TRIDC1AG060920, TRIDC2BG026420, TRIDC4AG024970, TRIDC1AG030570, LOC119320159, LOC119312389, TRIDC2BG072490, LOC119354215, TRIDC5AG006830, TRIDC6BG001100, TRIDC2BG066800, TRIDC6AG049100, LOC119344316, TRIDC3BG058850, TRIDC4BG016730, TRIDC3AG048890, LOC119341354, LOC119329466, LOC119268287, LOC119274852, TRIDC1AG039050, TRIDC1AG021120, TRIDC2AG062800, TRIDC7AG023400,
TRIDC5BG047550, TRIDC1BG036060, TRIDC7BG013860, LOC119303515, TRIDC2BG050810, TRIDC3BG059980, TRIDC1AG030710, TRIDC1BG072850, LOC119312172, LOC119352670, LOC119303709, TRIDC5BG048270, TRIDC2BG040530, TRIDC7AG018480, LOC119270568, TRIDC3AG041330, TRIDC7AG019130, TRIDC3BG055120, TRIDC1BG069820, TRIDC7BG007930, LOC119268515, LOC119286365, TRIDC5BG059010, TRIDC2BG066640, TRIDC4AG064970,
LOC119337532, LOC119276189, TRIDC5BG008170, LOC119275892, LOC119328002, LOC119294603, LOC119360621, LOC119311818, TRIDC1BG036220, LOC119275336, LOC119353316, TRIDC3BG081520, TRIDC1BG025640, TRIDC6BG052200, TRIDC7AG005250, TRIDC4BG023730, TRIDC3AG052410, TRIDC3BG055700, TRIDC2BG028200, LOC119326577, LOC119267493, TRIDC3AG059930, TRIDC7AG055860, TRIDC5AG043580, TRIDC7BG034050,
LOC119278112, TRIDC2BG047170, TRIDC4BG007290, TRIDC4BG006930, LOC119276870, LOC119362457, LOC119283890, LOC119336747, TRIDC5BG064320, TRIDC3BG020190, TRIDC7BG028920, TRIDC2AG037310, LOC119270105, LOC119302269, TRIDC3BG037100, TRIDC1AG063620, TRIDC3AG010170, TRIDC3BG039490, LOC119317753, LOC119353879, TRIDC6BG057450, TRIDC4AG063120, TRIDC7AG034130, TRIDC4AG041760, TRIDC7AG042850,
TRIDC3AG030350, LOC119307609, TRIDC3BG022950, TRIDC2AG024820, TRIDC2AG062920, TRIDC7BG025380, TRIDC3AG049430, TRIDC2BG031740, TRIDC3AG015480, TRIDC6AG000660, TRIDC3AG016840, TRIDC6AG019740, LOC119361687, LOC119269650, TRIDC6BG055070, LOC119355232, TRIDC2AG048370, LOC119331146, LOC119303140, LOC119333215, TRIDC5AG060340, LOC119329678, LOC119268029, LOC119305212, TRIDC2AG067410,
TRIDC2BG053170, TRIDC6AG053860, TRIDC6BG025770, LOC119339101, TRIDC4AG060940, TRIDC6AG047310, TRIDC2AG014000

RNA processing > organelle machinery > RNA modification > A-to-I RNA editing (2):
LOC119330730, LOC119337462
